Pyruvate oxidation in Thermosphaera aggregans DSM 11486

Genome GCF_000092185.1 (Crenarchaeota); 4 of 10 orthologous groups present.

- PorA, Pyruvate:ferredoxin oxidoreductase or related 2-oxoacid:ferredoxin oxidoreductase, alpha subunit (COG0674; EC 1.2.7.1): TAGG_RS01950 (WP_013129255.1, 417 aa), TAGG_RS01970 (WP_013129259.1, 372 aa), TAGG_RS04100 (WP_013129693.1, 392 aa), TAGG_RS06380 (WP_013130122.1, 636 aa)
  2 oxidized [2Fe-2S]-[ferredoxin] + pyruvate + CoA = 2 reduced [2Fe-2S]-[ferredoxin] + acetyl-CoA + CO2 + H(+)
- PorB, Pyruvate:ferredoxin oxidoreductase or related 2-oxoacid:ferredoxin oxidoreductase, beta subunit (COG1013; EC 1.2.7.1): TAGG_RS01945 (WP_013129254.1, 352 aa), TAGG_RS01975 (WP_013129260.1, 276 aa), TAGG_RS04095 (WP_013129692.1, 301 aa), TAGG_RS06385 (WP_013130123.1, 317 aa)
  2 oxidized [2Fe-2S]-[ferredoxin] + pyruvate + CoA = 2 reduced [2Fe-2S]-[ferredoxin] + acetyl-CoA + CO2 + H(+)
- PorG, Pyruvate:ferredoxin oxidoreductase or related 2-oxoacid:ferredoxin oxidoreductase, gamma subunit (COG1014; EC 1.2.7.1): TAGG_RS01155 (WP_013129098.1, 200 aa), TAGG_RS01960 (WP_013129257.1, 185 aa), TAGG_RS01980 (WP_013129261.1, 177 aa), TAGG_RS04110 (WP_013129695.1, 192 aa), TAGG_RS06380 (WP_013130122.1, 636 aa)
  2 oxidized [2Fe-2S]-[ferredoxin] + pyruvate + CoA = 2 reduced [2Fe-2S]-[ferredoxin] + acetyl-CoA + CO2 + H(+)
- PorD, Pyruvate:ferredoxin oxidoreductase or related 2-oxoacid:ferredoxin oxidoreductase, delta subunit (COG1144; EC 1.2.7.1): TAGG_RS01955 (WP_013129256.1, 93 aa), TAGG_RS04105 (WP_013129694.1, 93 aa)
  2 oxidized [2Fe-2S]-[ferredoxin] + pyruvate + CoA = 2 reduced [2Fe-2S]-[ferredoxin] + acetyl-CoA + CO2 + H(+)
Not found in this genome: AcoB (COG0022), AceF (COG0508), AcoA (COG1071), PflD (COG1882), AceE (COG2609), PDC1 (COG3961)
